A KEGG organism pathway
Organism: Euzebyella marina (Prokaryotes > Bacteria > Bacteroidota > Euzebyella)
The steps and any description are KEGG's general ones. This genome's genes are matched to them by orthology.

Genes:
* D1013_01225: undecaprenyl/decaprenyl-phosphate alpha-N-acetylglucosaminyl 1-phosphate transferase [K02851; EC 2.7.8.33, 2.7.8.35]

The pathway described above: O-Antigen repeat unit biosynthesis - Euzebyella marina
KEGG pathway emar00542
Class: Metabolism > Glycan biosynthesis and metabolism

O-antigen is a repetitive glycan polymer synthesized as the most variable part in the lipopolysaccharide (LPS) biosynthesis (map00541). Structural diversity of O-antigen repeat units results from genetic diversity as summarized here for completely sequenced Escherichia coli genomes, many of which are for pathogenic strains.
